Organism: Punica granatum
Source: MapMan bin assignment (PLAZA 5.0)

Genes assigned to this bin (2):
- PGR142G2469
- PGR044G1678

MapMan bin: Lipid metabolism > lipid degradation > phospholipase activities > phospholipase A2 activities > phospholipase A2 (sPLA2)
Identifier: 5.7.2.2.1
Parent bin: Lipid metabolism > lipid degradation > phospholipase activities > phospholipase A2 activities
